EMBL GEMs Buchnera aphidicola Cinara pseudotaxifoliae BCipseudotaxifoliae: Reactions with no subsystem
Organism: Buchnera aphidicola Cinara pseudotaxifoliae BCipseudotaxifoliae
7 reactions and 4 genes.

- H+ + Nicotinamide adenine dinucleotide phosphate - reduced + Flavodoxin (oxidized) - obsolete -> Nicotinamide adenine dinucleotide phosphate + Flavodoxin (reduced) - obsolete in the cytosol. Flavodoxin reductase (NADPH) (EC 1.19.1.1, 1.19.1.), encoded by WP_075474684.1 and WP_075474970.1.
- Glutaredoxin (oxidized) + 2 Reduced glutathione -> Glutaredoxin (reduced) + Oxidized glutathione in the cytosol. Glutaredoxin reductase (EC 1.8.4.2), encoded by WP_082253741.1.
- 2 Reduced glutathione + S-Sulfo-L-cysteine <-> L-Cysteine + Oxidized glutathione + H+ + Sulfite in the cytosol. SCYSSL, no gene assigned.
- 0.000215957 10-Formyltetrahydrofolate + 0.497466 L-Alanine + 0.000215957 S-Adenosyl-L-methionine + 0.286451 L-Arginine + 0.233442 L-Asparagine + 0.233442 L-Aspartate + 52.4155 ATP + 0.00504062 Calcium + 0.00504062 Chloride + 0.000557809 Coenzyme A + 9.68419e-05 Co2+ + 0.129292 CTP + 0.000686609 Cu2+ + 0.0886878 L-Cysteine + 0.0253397 DATP + 0.0261638 DCTP + 0.0261638 DGTP + 0.0253397 DTTP + 0.000215957 Flavin adenine dinucleotide oxidized + 0.00650293 Fe2+ + 0.00756142 Fe3+ + 0.254849 L-Glutamine + 0.254849 L-Glutamate + 0.59329 Glycine + 0.208303 GTP + 47.0666 H2O + 0.0917461 L-Histidine + 0.281354 L-Isoleucine + 0.189029 Potassium + 0.436303 L-Leucine + 0.332324 L-Lysine + 0.148832 L-Methionine + 0.00840103 Magnesium + 0.000215957 5,10-Methylenetetrahydrofolate + 0.000669178 Mn2+ + 9.68419e-05 Menaquinol 8 + 0.00177318 Nicotinamide adenine dinucleotide + 0.000432883 Nicotinamide adenine dinucleotide phosphate + 0.179414 L-Phenylalanine + 0.214074 L-Proline + 0.000215957 Pyridoxal 5'-phosphate + 0.000215957 Riboflavin + 0.208977 L-Serine + 0.004201 Sulfate + 0.000215957 5,6,7,8-Tetrahydrofolate + 0.000215957 Thiamine diphosphate + 0.245675 L-Threonine + 0.0550478 L-Tryptophan + 0.133541 L-Tyrosine + 0.0968419 Undecaprenyl-diphospho-N-acetylmuramoyl-(N-acetylglucosamine)-L-ala-D-glu-meso-2,6-diaminopimeloyl-D-ala-D-ala + 0.139553 UTP + 0.409798 L-Valine + 0.000330231 Zinc -> 52.2462 ADP + 52.2462 H+ + 52.242 Phosphate + 0.749462 Diphosphate in the cytosol. Biomass reaction, no gene assigned.
- Acetoacetyl-CoA + Acetyl-CoA + H2O -> Coenzyme A + H+ + Hydroxymethylglutaryl CoA in the cytosol. Hydroxymethylglutaryl CoA synthase (ir) (EC 2.3.3.10), no gene assigned.
- 2 H+ + 2 Nicotinamide adenine dinucleotide phosphate - reduced + Hydroxymethylglutaryl CoA -> Coenzyme A + 2 Nicotinamide adenine dinucleotide phosphate + R Mevalonate in the cytosol. Hydroxymethylglutaryl CoA reductase (ir) (EC 1.1.1.34), no gene assigned.
- (S)-2-Acetolactate + H+ + Nicotinamide adenine dinucleotide phosphate - reduced -> (R)-2,3-Dihydroxy-3-methylbutanoate + Nicotinamide adenine dinucleotide phosphate in the cytosol. Acetohydroxy acid isomeroreductase (EC 1.1.1.86), encoded by WP_075474982.1.